Proline biosynthesis in Desulfolutivibrio sulfoxidireducens DSM 107105

Genome GCF_013376475.1 (Thermodesulfobacteriota); 4 of 4 orthologous groups present.

- ProB, Glutamate 5-kinase (COG0263; EC 2.7.2.11): GD604_RS17680 (WP_176638227.1, 383 aa)
  L-glutamate + ATP = L-glutamyl 5-phosphate + ADP
- ProA, Gamma-glutamyl phosphate reductase (COG0014; EC 1.2.1.41): GD604_RS05245 (WP_176637226.1, 419 aa)
  L-glutamate 5-semialdehyde + phosphate + NADP(+) = L-glutamyl 5-phosphate + NADPH + H(+)
- ProC, Pyrroline-5-carboxylate reductase (COG0345; EC 1.5.1.2): GD604_RS06560 (WP_176637339.1, 266 aa)
  (1) L-proline + NAD(+) = (S)-1-pyrroline-5-carboxylate + NADH + 2 H(+). (2) L-proline + NADP(+) = (S)-1-pyrroline-5-carboxylate + NADPH + 2 H(+)
- OCDMu, Ornithine cyclodeaminase (COG2423; EC 4.3.1.12): GD604_RS10045 (WP_176630920.1, 305 aa)
  L-ornithine = L-proline + NH4(+)
